MapMan bin: Cell cycle organisation > mitosis and meiosis > chromosome segregation > centromere assembly and maintenance > histone H3 variant (CENH3)
Species: Sequoiadendron giganteum
Database: MapMan bin assignment (PLAZA 5.0)
Identifier: 13.3.2.2.3
Parent bin: Cell cycle organisation > mitosis and meiosis > chromosome segregation > centromere assembly and maintenance

Genes assigned to this bin (1):
- SEGI_14612
